RNA biosynthesis > transcriptional regulation > transcriptional repression
Chara braunii, MapMan bin assignment (PLAZA 5.0)

Identifier: 15.5.51
Parent bin: RNA biosynthesis > transcriptional regulation
Child terms with annotated genes: RNA biosynthesis > transcriptional regulation > transcriptional repression > transcriptional co-repressor (TPL/TPR) (1); RNA biosynthesis > transcriptional regulation > transcriptional repression > transcriptional co-repressor (AFP/NINJA) (1); RNA biosynthesis > transcriptional regulation > transcriptional repression > transcriptional repressor (NF-X1) (4); RNA biosynthesis > transcriptional regulation > transcriptional repression > LEUNIG-SEUSS repressor complex (4); RNA biosynthesis > transcriptional regulation > transcriptional repression > PPD-KIX repressor complex (6)

RNA biosynthesis > transcriptional regulation > transcriptional repression > transcriptional co-repressor (TPL/TPR) (1):
CBR_g38451

RNA biosynthesis > transcriptional regulation > transcriptional repression > transcriptional co-repressor (AFP/NINJA) (1):
CBR_g12608

RNA biosynthesis > transcriptional regulation > transcriptional repression > transcriptional repressor (NF-X1) (4):
CBR_g19005, CBR_g23063, CBR_g24300, CBR_g3071

RNA biosynthesis > transcriptional regulation > transcriptional repression > LEUNIG-SEUSS repressor complex (4):
CBR_g66706, CBR_g66703, CBR_g27887, CBR_g19452

RNA biosynthesis > transcriptional regulation > transcriptional repression > PPD-KIX repressor complex (6):
CBR_g25753, CBR_g26384, CBR_g37146, CBR_g4207, CBR_g49108, CBR_g8879
